# Chromatin organisation > DNA methylation > RNA-independent DNA methylation > ASI1-AIPP1-EDM2 chromatin silencing regulator complex > component ASI1/IBM2

Organism: Manihot esculenta
Source: MapMan bin assignment (MapMan store resource 540)

Genes assigned to this bin (1):
- LOC110611500 (protein ANTI-SILENCING 1)

Identifier: 12.5.2.5.1
Parent bin: Chromatin organisation > DNA methylation > RNA-independent DNA methylation > ASI1-AIPP1-EDM2 chromatin silencing regulator complex
